Malonyl-CoA biosynthesis in Acidisphaera rubrifaciens HS-AP3

Class: Lipid metabolism. Proteins placed by automatic annotation (unreviewed entries).

Sub-pathway: malonyl-CoA from acetyl-CoA
Step 1 of 1: biotin carboxylase (EC 6.3.4.14). Genes: Asru_0884_03 (A0A0D6PC72)
  N(6)-biotinyl-L-lysyl-[protein] + hydrogencarbonate + ATP = N(6)-carboxybiotinyl-L-lysyl-[protein] + ADP + phosphate + H(+) [RHEA:13501]
Step 1 of 1: acetyl-CoA carboxytransferase (EC 2.1.3.15). Genes: accD (Asru_0991_02, A0A0D6PBC8)
  N(6)-carboxybiotinyl-L-lysyl-[protein] + acetyl-CoA = N(6)-biotinyl-L-lysyl-[protein] + malonyl-CoA [RHEA:54728]
